Clusters of the STRING functional association network
Organism: Nelumbo nucifera
Each line gives the genes, then the name.

LOC104592335, atpA, atpF, atpH, atpI -> CF(0), and ATP synthase subunit C
LOC104594770, LOC104594252, LOC104604704, LOC104606405, LOC104611718 -> Mitochondrial proton-transporting ATP synthase complex, catalytic sector F(1), and ATP synthase, F0 complex, subunit D, mitochondrial
LOC104587792, LOC104588649, LOC104590325, LOC104594771, LOC104597951, LOC104601478, LOC104599077, LOC104607339, LOC104610940, atpB, atpE -> Proton-transporting ATP synthase complex, catalytic core F(1)
LOC104594771, LOC104601478, LOC104607339, LOC104610940, atpB, atpE -> Proton-transporting ATP synthase complex, catalytic core F(1)
LOC104587792, LOC104588649, LOC104590325, LOC104597951, LOC104599077 -> Mitochondrial proton-transporting ATP synthase complex, catalytic sector F(1), and ATP synthase D chain, mitochondrial (ATP5H)
LOC104586679, LOC104590098, LOC104591830, LOC104599601, LOC104599138, LOC104593259 -> Mixed, incl. Mitochondrial phosphate ion transmembrane transport, and Negative regulation of membrane permeability
LOC104586413, LOC104593620, LOC104596718, LOC104596094, LOC104596933, LOC104597817, LOC104600348, LOC104605925, LOC104608017, LOC104609504, LOC104600090, LOC104612084 -> Germin, and Sulphate anion transporter, conserved site
LOC104593620, LOC104597817, LOC104600348, LOC104605925, LOC104608017, LOC104600090, LOC104612084 -> Sulphate anion transporter, conserved site, and Germin
LOC104597091, LOC104597532, LOC104594466, LOC104601184, LOC104612972 -> Mixed, incl. UcrQ family, and CASP-like protein 5
LOC104587312, LOC104588342, LOC104588388, LOC104587643, LOC104590164, LOC104592175, LOC104588598, LOC104592885, LOC104589642, LOC104592303, LOC104594345, LOC104592828, LOC104594210, LOC104595173, LOC104592109, LOC104596510, LOC104597699, LOC104597911, LOC104594333, LOC104597786, LOC104594830, LOC104598101, LOC104598092, LOC104601342, LOC104605297, LOC104602119, LOC104605912, LOC104602638, LOC104605295, LOC104606483, LOC104606507, LOC104606593, LOC104606730, LOC104603275, LOC104609464, LOC104608484, LOC104609982, LOC104606681, LOC104606742, LOC104611929, LOC104610823, ndhG, psaA, psaB, psaC, psaI, psaJ -> Photosystem I, and Photosynthetic electron transport in photosystem I
LOC104588342, LOC104587643, LOC104592175, LOC104588598, LOC104592885, LOC104594345, LOC104594210, LOC104595173, LOC104596510, LOC104594333, LOC104597786, LOC104594830, LOC104598101, LOC104601342, LOC104602119, LOC104602638, LOC104605295, LOC104606483, LOC104606593, LOC104606730, LOC104609464, LOC104611929, LOC104610823, psaA, psaB, psaC, psaI, psaJ -> Photosystem I
LOC104588342, LOC104587643, LOC104592175, LOC104592885, LOC104594345, LOC104595173, LOC104596510, LOC104594333, LOC104597786, LOC104594830, LOC104601342, LOC104602119, LOC104605295, LOC104606483, LOC104609464, LOC104611929, LOC104610823, psaA, psaB, psaC, psaI, psaJ -> Photosystem I
LOC104588342, LOC104587643, LOC104592885, LOC104594345, LOC104596510, LOC104594333, LOC104601342, LOC104602119, LOC104605295, LOC104609464, LOC104611929, LOC104610823, psaA, psaB, psaC, psaI, psaJ -> Photosystem I
LOC104588342, LOC104592885, LOC104594345, LOC104594333, LOC104605295 -> Photosystem I psaG / psaK, and Photosystem I reaction center
LOC104587643, LOC104596510, LOC104602119, LOC104609464, LOC104611929, psaA, psaB, psaC -> Photosystem I reaction center, and Photosystem I PsaA/PsaB
LOC104587312, LOC104588388, LOC104590164, LOC104589642, LOC104592828, LOC104592109, LOC104597699, LOC104597911, LOC104598092, LOC104605912, LOC104603275, LOC104608484, LOC104609982, LOC104606681, ndhG -> Mixed, incl. Photosynthetic electron transport in photosystem I, and Nitrite reductase complex [NAD(P)H]
LOC104588388, LOC104590164, LOC104589642, LOC104592109, LOC104597699, LOC104597911, LOC104603275, LOC104608484, LOC104609982, LOC104606681 -> Photosynthetic electron transport in photosystem I, and Nitrite reductase complex [NAD(P)H]
LOC104589642, LOC104592109, LOC104597699, LOC104597911, LOC104603275 -> Photosynthetic electron transport in photosystem I
LOC104587698, LOC104585906, LOC104587699, LOC104588920, LOC104591573, LOC104590162, LOC104590449, LOC104590780, LOC104590455, LOC104595012, LOC104595811, LOC104592529, LOC104593007, LOC104597393, LOC104593925, LOC104600599, LOC104601999, LOC104604088, LOC104600097, LOC104601250, LOC104605680, LOC104604934, LOC104605931, LOC104609545, LOC104610587, LOC104610563, LOC104612608, LOC104609345, LOC104612436, LOC104612550, LOC104600982, psbA, psbB, psbD, psbE, psbF, psbH, psbI, psbJ, psbK, psbL, psbM, psbT, psbZ, psbC -> Photosystem II
LOC104587698, LOC104585906, LOC104587699, LOC104590162, LOC104590449, LOC104590780, LOC104590455, LOC104595012, LOC104595811, LOC104592529, LOC104597393, LOC104593925, LOC104600599, LOC104601999, LOC104604088, LOC104600097, LOC104601250, LOC104605680, LOC104604934, LOC104605931, LOC104609545, LOC104610587, LOC104610563, LOC104612608, LOC104609345, LOC104612436, psbA, psbB, psbD, psbE, psbF, psbH, psbI, psbJ, psbK, psbL, psbM, psbT, psbZ, psbC -> Photosystem II, and Photosystem II stabilization
LOC104587699, LOC104590162, LOC104590449, LOC104590780, LOC104590455, LOC104595012, LOC104595811, LOC104593925, LOC104600599, LOC104601999, LOC104600097, LOC104601250, LOC104605680, LOC104604934, LOC104605931, LOC104609545, LOC104610587, LOC104610563, LOC104612608, LOC104609345, LOC104612436, psbA, psbB, psbD, psbE, psbF, psbH, psbI, psbJ, psbK, psbL, psbM, psbT, psbZ, psbC -> Photosystem II, and Photosystem II stabilization
LOC104590162, LOC104590780, LOC104595012, LOC104595811, LOC104593925, LOC104600599, LOC104601999, LOC104600097, LOC104601250, LOC104605680, LOC104604934, LOC104605931, LOC104609545, LOC104612608, LOC104609345, LOC104612436, psbA, psbB, psbD, psbE, psbF, psbH, psbI, psbJ, psbK, psbL, psbM, psbT, psbZ, psbC -> Photosystem II, and Photosystem II stabilization
LOC104590162, LOC104590780, LOC104595012, LOC104595811, LOC104593925, LOC104600599, LOC104601999, LOC104601250, LOC104604934, LOC104609345, psbA, psbB, psbD, psbE, psbF, psbH, psbI, psbJ, psbK, psbL, psbM, psbT, psbZ, psbC -> Photosystem II, and Photosystem II PsbX
LOC104590162, LOC104590780, LOC104595811, LOC104593925, LOC104601999, psbA, psbB, psbD, psbE, psbF, psbH, psbI, psbJ, psbK, psbL, psbM, psbT, psbZ, psbC -> Photosystem II reaction center, and Oxygen evolving activity
psbA, psbB, psbD, psbE, psbF, psbH, psbI, psbJ, psbK, psbL, psbC -> Photosystem II reaction center, and Photosystem II protein
psbA, psbB, psbD, psbE, psbF, psbC -> Photosynthetic electron transport in photosystem II, and Photosystem II cytochrome b559, N-terminal
LOC104586440, LOC104585982, LOC104587938, LOC104589257, LOC104588415, LOC104586246, LOC104590553, LOC104587247, LOC104592399, LOC104593315, LOC104592762, LOC104594139, LOC104594085, LOC104595385, LOC104592876, LOC104595172, LOC104595390, LOC104595885, LOC104600203, LOC104596803, LOC104596987, LOC104599776, LOC104600937, LOC104601218, LOC104601450, LOC104601530, LOC104599426, LOC104599128, LOC104602028, LOC104604945, LOC104601596, LOC104605419, LOC104604573, LOC104607605, LOC104605811, LOC104605813, LOC104605817, LOC104609659, LOC104609932, LOC104606403, LOC104610237, LOC104607070, LOC104611345, LOC104608225, LOC104609104, LOC104611296, LOC104611554, LOC104613447, LOC104588795, rpl22, rpl14, rpl16, rpl2, rps11, rps3, rps4, rps7, rps8 -> rRNA binding, and Organellar large ribosomal subunit
LOC104586440, LOC104585982, LOC104587938, LOC104589257, LOC104588415, LOC104586246, LOC104590553, LOC104587247, LOC104592399, LOC104593315, LOC104592762, LOC104594139, LOC104594085, LOC104595385, LOC104592876, LOC104595172, LOC104595390, LOC104595885, LOC104600203, LOC104596803, LOC104596987, LOC104599776, LOC104600937, LOC104601218, LOC104601450, LOC104601530, LOC104599128, LOC104602028, LOC104604945, LOC104601596, LOC104605419, LOC104604573, LOC104607605, LOC104605817, LOC104609659, LOC104609932, LOC104606403, LOC104610237, LOC104611345, LOC104608225, LOC104609104, LOC104611296, LOC104611554, LOC104613447, LOC104588795, rpl22, rpl14, rpl16, rpl2, rps3 -> rRNA binding, and Organellar large ribosomal subunit
LOC104588920, LOC104591573, LOC104593007, LOC104612550, LOC104600982 -> Photosystem II PsbY, and Photosystem II Pbs27
LOC104592281, LOC104594634, LOC104599010, LOC104606857, LOC104613033, LOC104590312, LOC104611810 -> PsbP
LOC104595834, LOC104595836, LOC104612240, cemA, petA, petB, petG, petN, psbN, rpoB, rpoC1, rpoC2, ycf3, ycf4, ycf2, ycf1 -> Mixed, incl. Electron transporter, transferring electrons within cytochrome b6/f complex of photosystem II activity, and Plastid inner membrane
rpoB, rpoC1, rpoC2, ycf3, ycf1 -> RNA polymerase Rpb1, domain 3 superfamily, and Plastid inner membrane
LOC104586440, LOC104585982, LOC104587938, LOC104589257, LOC104588415, LOC104586246, LOC104590553, LOC104592399, LOC104593315, LOC104592762, LOC104594139, LOC104594085, LOC104595385, LOC104592876, LOC104595172, LOC104595390, LOC104595885, LOC104600203, LOC104596803, LOC104599776, LOC104600937, LOC104601450, LOC104601530, LOC104599128, LOC104604945, LOC104601596, LOC104605419, LOC104604573, LOC104607605, LOC104605817, LOC104610237, LOC104611345, LOC104608225, LOC104609104, LOC104611296, LOC104611554, LOC104613447, LOC104588795, rpl22, rpl14, rpl16, rpl2, rps3 -> rRNA binding, and Organellar large ribosomal subunit
LOC104612240, petA, petB, petG, petN -> Electron transporter, transferring electrons within cytochrome b6/f complex of photosystem II activity
LOC104587167, LOC104586435, LOC104592088, LOC104597097, LOC104602121, LOC104601115, LOC104604113, LOC104601263, LOC104604114, LOC104608464, LOC104586786 -> Regulator of chromosome condensation, RCC1
LOC104586440, LOC104585982, LOC104587938, LOC104589257, LOC104588415, LOC104592399, LOC104593315, LOC104592762, LOC104594139, LOC104592876, LOC104595172, LOC104595390, LOC104595885, LOC104600203, LOC104596803, LOC104600937, LOC104601450, LOC104599128, LOC104604945, LOC104601596, LOC104605419, LOC104604573, LOC104607605, LOC104605817, LOC104610237, LOC104611345, LOC104608225, LOC104609104, LOC104611296, LOC104611554, LOC104613447, rpl22, rpl14, rpl16, rpl2, rps3 -> rRNA binding, and Ribosomal L28 family
LOC104586435, LOC104592088, LOC104597097, LOC104608464, LOC104586786 -> Regulator of chromosome condensation, RCC1
LOC104586759, LOC104591569, LOC104593009, LOC104597061, LOC104597884 -> ABC transporter A, and Regulator of chromosome condensation (RCC1) repeat
LOC104586440, LOC104587938, LOC104589257, LOC104588415, LOC104592399, LOC104593315, LOC104592762, LOC104594139, LOC104592876, LOC104595172, LOC104595885, LOC104600203, LOC104596803, LOC104600937, LOC104601450, LOC104599128, LOC104604945, LOC104601596, LOC104605419, LOC104604573, LOC104607605, LOC104610237, LOC104608225, LOC104609104, LOC104611296, LOC104613447, rpl22, rpl14, rpl16, rpl2, rps3 -> rRNA binding, and Ribosomal L28 family
LOC104596004, LOC104596338, LOC104598923, LOC104608027, LOC104610656 -> Folic acid binding, and Protein ENHANCED DISEASE RESISTANCE 2, C-terminal
